Organism: Planococcus rifietoensis. Proteins placed by automatic annotation (unreviewed entries).

Sub-pathway: CDP-diacylglycerol from sn-glycerol 3-phosphate
Step 3 of 3: phosphatidate cytidylyltransferase (EC 2.7.7.41). Genes: AUC31_00160 (A0A0U2N2L3)
  a 1,2-diacyl-sn-glycero-3-phosphate + CTP + H(+) = a CDP-1,2-diacyl-sn-glycerol + diphosphate [RHEA:16229]

Pathway: CDP-diacylglycerol biosynthesis (phospholipid metabolism) in Planococcus rifietoensis.
